# Thiamine metabolism - Halanaerobium praevalens
KEGG pathway hpk00730
Organism: Halanaerobium praevalens (Prokaryotes > Bacteria > Clostridia > Halanaerobium)
Projected from a reference pathway through KEGG orthologs, so not all of it need apply to this organism.
Class: Metabolism > Metabolism of cofactors and vitamins

[Thiamine salvage pathway, HMP/HET => TMP (module M00899, complete in this genome)]
Step 1: 5-(2-Hydroxyethyl)-4-methylthiazole => 4-Methyl-5-(2-phosphooxyethyl)thiazole. ATP + 5-(2-Hydroxyethyl)-4-methylthiazole <=> ADP + 4-Methyl-5-(2-phosphooxyethyl)thiazole (R04448, EC 2.7.1.50). Catalysed by hydroxyethylthiazole kinase: Hprae_0441.
Step 2: New starting compound: 4-Amino-5-hydroxymethyl-2-methylpyrimidine => 4-Amino-2-methyl-5-(phosphooxymethyl)pyrimidine. ATP + 4-Amino-5-hydroxymethyl-2-methylpyrimidine <=> ADP + 4-Amino-2-methyl-5-(phosphooxymethyl)pyrimidine (R03471, EC 2.7.1.49). Catalysed by hydroxymethylpyrimidine/phosphomethylpyrimidine kinase: Hprae_0439.
Step 3: 4-Amino-2-methyl-5-(phosphooxymethyl)pyrimidine => 4-Amino-5-hydroxymethyl-2-methylpyrimidine diphosphate. ATP + 4-Amino-2-methyl-5-(phosphooxymethyl)pyrimidine <=> ADP + 4-Amino-5-hydroxymethyl-2-methylpyrimidine diphosphate (R04509, EC 2.7.4.7). Catalysed by hydroxymethylpyrimidine/phosphomethylpyrimidine kinase: Hprae_0439.
Step 4: 4-Amino-5-hydroxymethyl-2-methylpyrimidine diphosphate + 4-Methyl-5-(2-phosphooxyethyl)thiazole => Thiamin monophosphate. 4-Amino-5-hydroxymethyl-2-methylpyrimidine diphosphate + 4-Methyl-5-(2-phosphooxyethyl)thiazole <=> Diphosphate + Thiamin monophosphate (R03223, EC 2.5.1.3). Catalysed by thiamine-phosphate pyrophosphorylase: Hprae_0440.

[Thiamine biosynthesis, prokaryotes, AIR (+ DXP/tyrosine) => TMP/TPP (module M00127, partly present)]
Step 1: Sulfur-carrier protein => Adenylyl-[sulfur-carrier protein]. Reaction R07459. No gene is listed for this step.
Step 2: Adenylyl-[sulfur-carrier protein] => Thiocarboxy-[sulfur-carrier protein]. [Enzyme]-S-sulfanylcysteine + Adenylyl-[sulfur-carrier protein] + Reduced acceptor <=> AMP + Thiocarboxy-[sulfur-carrier protein] + [Enzyme]-cysteine + Acceptor (R07461, EC 2.8.1.4). Catalysed by tRNA uracil 4-sulfurtransferase: Hprae_1786.
Step 3: New starting compound: L-Tyrosine => Iminoglycine. L-Tyrosine + S-Adenosyl-L-methionine + Reduced acceptor <=> Iminoglycine + 4-Cresol + 5'-Deoxyadenosine + L-Methionine + Acceptor (R10246, EC 4.1.99.19). Catalysed by 2-iminoacetate synthase: Hprae_0430.
Step 4: 1-Deoxy-D-xylulose 5-phosphate + Iminoglycine + Thiocarboxy-[sulfur-carrier protein] => 2-[(2R,5Z)-2-Carboxy-4-methylthiazol-5(2H)-ylidene]ethyl phosphate. Reaction R10247. No gene is listed for this step.
Step 5: 2-[(2R,5Z)-2-Carboxy-4-methylthiazol-5(2H)-ylidene]ethyl phosphate => 2-(2-Carboxy-4-methylthiazol-5-yl)ethyl phosphate. Reaction R09977. No gene is listed for this step.
Step 6: New starting compound: Aminoimidazole ribotide => 4-Amino-2-methyl-5-(phosphooxymethyl)pyrimidine. Aminoimidazole ribotide + S-Adenosyl-L-methionine <=> 4-Amino-2-methyl-5-(phosphooxymethyl)pyrimidine + 5'-Deoxyadenosine + L-Methionine + Formate + CO (R03472, EC 4.1.99.17). Catalysed by phosphomethylpyrimidine synthase: Hprae_0438.
Step 7: 4-Amino-2-methyl-5-(phosphooxymethyl)pyrimidine => 4-Amino-5-hydroxymethyl-2-methylpyrimidine diphosphate. Reaction R04509 (Hprae_0439), as in step 3 of module M00899.
Step 8: 4-Amino-5-hydroxymethyl-2-methylpyrimidine diphosphate + 2-(2-Carboxy-4-methylthiazol-5-yl)ethyl phosphate => Thiamin monophosphate. 4-Amino-5-hydroxymethyl-2-methylpyrimidine diphosphate + 2-(2-Carboxy-4-methylthiazol-5-yl)ethyl phosphate <=> Thiamin monophosphate + Diphosphate + CO2 (R10712, EC 2.5.1.3). Catalysed by thiamine-phosphate pyrophosphorylase: Hprae_0440.
Step 9: Thiamin monophosphate => Thiamin diphosphate. Reaction R00617. No gene is listed for this step.

[Further reactions]
- Thiamin monophosphate => Thiamine. Thiamin monophosphate + H2O <=> Thiamine + Orthophosphate (R02135, EC 3.1.3.100). Catalysed by ribosome biogenesis GTPase / thiamine phosphate phosphatase: Hprae_0754.
- Thiamine => Thiamin diphosphate. ATP + Thiamine <=> AMP + Thiamin diphosphate (R00619, EC 2.7.6.2). Catalysed by thiamine pyrophosphokinase: Hprae_0756.
- Thiamin diphosphate => Thiamin monophosphate. Thiamin diphosphate + H2O <=> Thiamin monophosphate + Orthophosphate (R00615, EC 3.6.1.-). Catalysed by ribosome biogenesis GTPase / thiamine phosphate phosphatase: Hprae_0754.
- Thiamin diphosphate => Thiamin triphosphate. Thiamin diphosphate + ADP <=> Thiamin triphosphate + AMP (R11319, EC 2.7.4.3). Catalysed by adenylate kinase: Hprae_1667.
- D-Glyceraldehyde 3-phosphate + Pyruvate => 1-Deoxy-D-xylulose 5-phosphate. Pyruvate + D-Glyceraldehyde 3-phosphate <=> 1-Deoxy-D-xylulose 5-phosphate + CO2 (R05636, EC 2.2.1.7). Catalysed by 1-deoxy-D-xylulose-5-phosphate synthase: Hprae_0896.
- [Enzyme]-cysteine + L-Cysteine => [Enzyme]-S-sulfanylcysteine. [Enzyme]-cysteine + L-Cysteine <=> [Enzyme]-S-sulfanylcysteine + L-Alanine (R07460, EC 2.8.1.7). Catalysed by cysteine desulfurase: Hprae_0697, Hprae_1785.

[Modules complete in this genome]
- Thiamine salvage pathway, HMP/HET => TMP (M00899)
